Protein modification > lipidation > glycophosphatidylinositol (GPI) anchor addition > GPI pre-assembly > GPI N-acetylglucosamine transferase complex
Chenopodium quinoa, MapMan bin assignment (PLAZA 5.0)

Identifier: 18.3.4.1.1
Parent bin: Protein modification > lipidation > glycophosphatidylinositol (GPI) anchor addition > GPI pre-assembly
Child terms with annotated genes: Protein modification > lipidation > glycophosphatidylinositol (GPI) anchor addition > GPI pre-assembly > GPI N-acetylglucosamine transferase complex > component PIG-A (2); Protein modification > lipidation > glycophosphatidylinositol (GPI) anchor addition > GPI pre-assembly > GPI N-acetylglucosamine transferase complex > component PIG-C (3); Protein modification > lipidation > glycophosphatidylinositol (GPI) anchor addition > GPI pre-assembly > GPI N-acetylglucosamine transferase complex > component PIG-H (2); Protein modification > lipidation > glycophosphatidylinositol (GPI) anchor addition > GPI pre-assembly > GPI N-acetylglucosamine transferase complex > component PIG-P (3); Protein modification > lipidation > glycophosphatidylinositol (GPI) anchor addition > GPI pre-assembly > GPI N-acetylglucosamine transferase complex > component PIG-Q (2)

Protein modification > lipidation > glycophosphatidylinositol (GPI) anchor addition > GPI pre-assembly > GPI N-acetylglucosamine transferase complex > component PIG-A (2):
LOC110705536, LOC110740252

Protein modification > lipidation > glycophosphatidylinositol (GPI) anchor addition > GPI pre-assembly > GPI N-acetylglucosamine transferase complex > component PIG-C (3):
AUR62040653 LOC110738143 LOC110699584

Protein modification > lipidation > glycophosphatidylinositol (GPI) anchor addition > GPI pre-assembly > GPI N-acetylglucosamine transferase complex > component PIG-H (2):
LOC110682164, LOC110718308

Protein modification > lipidation > glycophosphatidylinositol (GPI) anchor addition > GPI pre-assembly > GPI N-acetylglucosamine transferase complex > component PIG-P (3):
- AUR62021410
- AUR62021407
- AUR62010895

Protein modification > lipidation > glycophosphatidylinositol (GPI) anchor addition > GPI pre-assembly > GPI N-acetylglucosamine transferase complex > component PIG-Q (2):
- AUR62030390
- LOC110707381 (phosphatidylinositol N-acetylglucosaminyltransferase subunit GPI1-like)
